5-phospho-alpha-D-ribose 1-diphosphate biosynthesis in Nocardiopsis sinuspersici

Class: Metabolic intermediate biosynthesis. Proteins placed by automatic annotation (unreviewed entries).

Sub-pathway: 5-phospho-alpha-D-ribose 1-diphosphate from D-ribose 5-phosphate (route I)
Step 1 of 1: ribose-phosphate diphosphokinase (EC 2.7.6.1). Genes: prs (NOSIN_18180, A0A1V3C939)
  D-ribose 5-phosphate + ATP = 5-phospho-alpha-D-ribose 1-diphosphate + AMP + H(+) [RHEA:15609]
